Chlorella Ohadii GEM (fayazsoleymani/c_ohadii_GEM): 5-aminoimidazole ribonucleotide biosynthesis I
Organism: Chlorella ohadii
5 reactions and 6 genes.

reaction | equation | compartment | EC | gene rule | PMID
cis-prenyltransferase | 13 isopentenyl diphosphate + (2E,6E)-farnesyl diphosphate → di-trans, poly-cis-polyprenyl diphosphate (C80) + 13 diphosphate | cytoplasm | 2.5.1.87 | KAI7837523.1 | -
episterol C-5 desaturase;C-5 sterol desaturase;epi-sterol-desaturase | episterol + 2 FERROCYTOCHROME-B5 + 2 H+ + oxygen → ergosta-5,7,24(28)-trien-3beta-ol + 2 FERRICYTOCHROME-B5 + 2 H2O | endoplasmicReticulum | 1.14.19.20 | KAI7844913.1 | -
3-hydroxy cis Delta7-tetradecenoyl-[acp] dehydratase | 3-hydroxy-cis-D7-tetraecenoyl-ACPs → Trans-D2-cis-D7-tetradecenoyl-ACPs + H2O | chloroplast | 4.2.1.59 | KAI7835759.1 | -
glucosyl-oleandomycin-exporting ATPase | H2O + ATP → glucosyl-oleandomycin + phosphate + H+ + ADP | cytoplasm | 7.6.2.2 | KAI7839810.1 or KAI7840682.1 or KAI7846313.1 | -
tRXN_ASN_mi_ch | L-asparagine [mitochondrion] → L-asparagine [chloroplast] | several | - | - | -

Genes: KAI7837523.1, KAI7844913.1, KAI7835759.1, KAI7839810.1, KAI7840682.1, KAI7846313.1